Organism: Arabidopsis thaliana
Source: MapMan bin assignment (MapMan store resource 532)

Genes assigned to this bin (1):
- PUR2 (Glycinamide ribonucleotide (GAR) synthetase)

MapMan bin: Nucleotide metabolism > purines > ribonucleotide (RN) anabolism > glycinamide RN synthetase (GARS)
Identifier: 6.1.1.2
Parent bin: Nucleotide metabolism > purines > ribonucleotide (RN) anabolism
